chlorogenic acid biosynthesis I

Organism: Solanum lycopersicum
Source: TomatoCyc table of 20230103 (computationally predicted pathway/genome database)

Identifier: PWY-6039
Pathway class: Cinnamate Biosynthesis
Linked pathways: (E)-4-coumaroyl-CoA -> phenylpropanoid biosynthesis, initial reactions
Evidence in the reference record: computational

Summary (from the reference record of this pathway):
Chlorogenic acids (CGAs) are a group of soluble phenolic compounds that are produced by a variety of plants, including Coffea canephora (robusta coffee). CGAs include esters formed between certain hydroxycinnamic acids and quinate or its derivative shikimate. The most common CGA compound is 5-caffeoylquinate (5-CQA) [PMID 17333503]. Other main groups of CGAs identified in green coffee beans include other CQA isomers, as well as dicaffeoylquinic and feruloylquinic acid isomers [PMID 12861362]. CGAs fulfil various physiological roles in plants. For example, they are known to be involved in the protection of plants from abiotic stresses such as UV damage and in increased resistance to bacterial infections [PMID 15107863]. Biosynthesis of 5-CQA can be catalyzed by the cytochrome P450 enzyme, CYP98A36. However, that enzyme can only hydroxylate the chlorogenic acid precursor 4-coumaroyl quinate. Another enzyme, CYP98A35, is able to metabolize both 4-coumaroyl quinate and 4-coumaroylshikimate with the same efficiency. CGA biosynthesis and accumulation occurred mainly in the shoot tip and in the phloem of the vascular bundles. The biosynthetic activity of chlorogenic acids was clearly reduced in ripening and ripe seeds, especially in Coffea canephora [PMID 18069248]. An alternate pathway for CGA biosynthesis is described in chlorogenic acid biosynthesis II.

Reaction steps:
1. L-quinate + (E)-4-coumaroyl-CoA => trans-5-O-(4-coumaroyl)-D-quinate + coenzyme A (EC 2.3.1.133; RXN-2601)
   no enzyme is linked to this step in the database
2. shikimate + (E)-4-coumaroyl-CoA => 4-coumaroylshikimate + coenzyme A (EC 2.3.1.133; 2.3.1.133-RXN)
   enzyme: shikimate O-hydroxycinnamoyltransferase, encoded by Solyc01g107050.4, Solyc01g107080.3, Solyc02g062710.1, Solyc03g117600.3, Solyc05g052670.1, Solyc05g052680.1, Solyc09g014280.1, Solyc10g162600.1
3. 4-coumaroylshikimate + NADPH + dioxygen + H+ => 5-O-caffeoylshikimate + NADP+ + H2O (EC 1.14.13.36; RXN-2581)
   enzyme: p-coumaroyl ester 3'-hydroxylase, encoded by Solyc12g056810.2
4. 5-O-caffeoylshikimate + coenzyme A => (E)-caffeoyl-CoA + shikimate (EC 2.3.1; RXN-2621)
   no enzyme is linked to this step in the database
5. H+ + trans-5-O-(4-coumaroyl)-D-quinate + dioxygen + NADPH => chlorogenate + H2O + NADP+ (EC 1.14.13.36; 1.14.13.36-RXN)
   enzyme: trans-5-O-(4-coumaroyl)-D-quinate,NADPH:oxygen oxidoreductase (3-hydroxylating), encoded by Solyc01g009370.2, Solyc10g078220.2, Solyc10g078230.3, Solyc10g078240.2, Solyc12g056810.2
   follows step 1
6. chlorogenate + coenzyme A <=> (E)-caffeoyl-CoA + L-quinate (EC 2.3.1; RXN-2622)
   enzyme: hydroxycinnamoyl CoA quinate transferase, encoded by HQT
7. S-adenosyl-L-methionine + (E)-caffeoyl-CoA => H+ + feruloyl-CoA + S-adenosyl-L-homocysteine (EC 2.1.1.104; CAFFEOYL-COA-O-METHYLTRANSFERASE-RXN)
   enzyme: caffeoyl-CoA O-methyltransferase, encoded by Solyc02g093230.4, Solyc02g093240.3, Solyc02g093250.3, Solyc02g093270.5, Solyc03g032220.3, Solyc04g063210.3, Solyc05g025950.1, Solyc05g025990.1, Solyc05g026000.1, Solyc05g026040.1, Solyc05g026330.3, Solyc05g026350.2, Solyc05g041260.1, Solyc05g041270.1, Solyc05g041300.3, Solyc05g041310.1, Solyc05g041320.2, Solyc05g041610.3, Solyc05g041620.3, Solyc05g041640.3, Solyc05g041650.1, Solyc05g041660.1, Solyc05g041670.3, Solyc05g041690.3, Solyc05g041940.1, Solyc05g041950.1, Solyc05g161490.1, Solyc05g161510.1, Solyc08g006830.3, Solyc10g050160.2
   follows step 4

Genes (44): Solyc01g107050, Solyc01g107080, Solyc02g062710, Solyc03g117600, Solyc05g052670, Solyc05g052680, Solyc09g014280, Solyc10g162600, Solyc12g056810, Solyc01g009370, Solyc10g078220, Solyc10g078230, Solyc10g078240, hqt, Solyc02g093230, Solyc02g093240, Solyc02g093250, Solyc02g093270, Solyc03g032220, Solyc04g063210, Solyc05g025950, Solyc05g025990, Solyc05g026000, Solyc05g026040, Solyc05g026330, Solyc05g026350, Solyc05g041260, Solyc05g041270, Solyc05g041300, Solyc05g041310, Solyc05g041320, Solyc05g041610, Solyc05g041620, Solyc05g041640, Solyc05g041650, Solyc05g041660, Solyc05g041670, Solyc05g041690, Solyc05g041940, Solyc05g041950, Solyc05g161490, Solyc05g161510, Solyc08g006830, Solyc10g050160
